Glycine and Serine Metabolism in Desulfotomaculum intricatum NBRC 109411
Subsystem of EMBL GEMs Desulfotomaculum intricatum NBRC 109411, a genome-scale metabolic model of Desulfotomaculum intricatum NBRC 109411. It holds 5 reactions and 8 genes.
The model file names no subsystems; reactions are grouped by the subsystem or pathway that their identifiers have in BiGG, VMH, KEGG or MetaCyc, so a group may be only a fragment of its pathway.

- 3-Phospho-D-glycerate + NAD+ -> 3-Phosphohydroxypyruvate + H+ + NADH in the cytosol. Phosphoglycerate dehydrogenase (EC 1.1.1.95), encoded by WP_066633891.1 or WP_066634195.1.
- 3-Phosphohydroxypyruvate + L-Glutamate -> 2-Oxoglutarate + O-Phospho-L-serine in the cytosol. Phosphoserine transaminase (EC 2.6.1.52), encoded by WP_066634193.1.
- H2O + O-Phospho-L-serine -> Phosphate + L-Serine in the cytosol. Phosphoserine phosphatase (L-serine) (EC 3.1.3.3), encoded by WP_066636449.1 or WP_066636991.1 or WP_066639065.1.
- L-Serine + 5,6,7,8-Tetrahydrofolate <-> Glycine + H2O + 5,10-Methylenetetrahydrofolate in the cytosol. Glycine hydroxymethyltransferase, reversible (EC 2.1.2.1), encoded by WP_066634010.1.
- L-Serine -> Ammonium + Pyruvate in the cytosol. L-serine deaminase (EC 4.3.1.19), encoded by WP_066634295.1.

Genes: WP_066634010.1, WP_066633891.1, WP_066634195.1, WP_066634193.1, WP_066636449.1, WP_066636991.1, WP_066639065.1, WP_066634295.1